L-valine degradation in Streptomyces nodosus

Class: Amino-acid degradation. Proteins placed by automatic annotation (unreviewed entries).

Member: 3-hydroxyisobutyrate dehydrogenase (EC 1.1.1.31). Genes: SNOD_31400 (A0A0B5DLC7)
  3-hydroxy-2-methylpropanoate + NAD(+) = 2-methyl-3-oxopropanoate + NADH + H(+) [RHEA:17681]
Member: valine dehydrogenase (NAD(+)) (EC 1.4.1.23). Genes: SNOD_16330 (A0A0B5DN52)
  L-valine + NAD(+) + H2O = 3-methyl-2-oxobutanoate + NH4(+) + NADH + H(+) [RHEA:30763]
